Organism: Pichia membranifaciens. Proteins placed by automatic annotation (unreviewed entries).

Other members. Genes: PMKS-000449 (A0A1Q2YBW7), PMKS-002657 (A0A1Q2YI30), PMKS-004118 (A0A1Q2YM46)

Pathway: protein sumoylation (protein modification) in Pichia membranifaciens.
